# Carotenoid biosynthesis - Actinidia eriantha (wild kiwifruit)
KEGG pathway aew00906
Organism: Actinidia eriantha (wild kiwifruit) (Eukaryotes > Plants > Eudicots > Actinidiaceae)
Derived from the reference map by orthology, which does not show that the pathway is active here.
Class: Metabolism > Metabolism of terpenoids and polyketides

## Lycopene biosynthesis, geranylgeranyl-PP => lycopene (module M00097, complete in this genome)
1) Geranylgeranyl diphosphate => Prephytoene diphosphate. 2 Geranylgeranyl diphosphate <=> Diphosphate + Prephytoene diphosphate (R02065, EC 2.5.1.32). Catalysed by 15-cis-phytoene synthase: 130770791, 130777648, 130777737, 130793841, 130794837.
2) Prephytoene diphosphate => 15-cis-Phytoene. Prephytoene diphosphate <=> Diphosphate + 15-cis-Phytoene (R04218, EC 2.5.1.32). Catalysed by 15-cis-phytoene synthase: 130770791, 130777648, 130777737, 130793841, 130794837.
3) 15-cis-Phytoene => 15,9'-dicis-Phytofluene. 15-cis-Phytoene + Plastoquinone <=> 15,9'-dicis-Phytofluene + Plastoquinol (R09653, EC 1.3.5.5). Catalysed by 15-cis-phytoene desaturase: PDS3 (130762645).
4) 15,9'-dicis-Phytofluene => 9,15,9'-tricis-zeta-Carotene. 15,9'-dicis-Phytofluene + Plastoquinone <=> 9,15,9'-tricis-zeta-Carotene + Plastoquinol (R09654, EC 1.3.5.5). Catalysed by 15-cis-phytoene desaturase: PDS3.
5) 9,15,9'-tricis-zeta-Carotene <=> 9,9'-dicis-zeta-Carotene (R09655, EC 5.2.1.12). Catalysed by zeta-carotene isomerase: 130767200.
6) 9,9'-dicis-zeta-Carotene => 7,9,9'-tricis-Neurosporene. 9,9'-dicis-zeta-Carotene + Quinone <=> 7,9,9'-tricis-Neurosporene + Hydroquinone (R09656, EC 1.3.5.6). Catalysed by zeta-carotene desaturase: 130783708, 130795367.
7) 7,9,9'-tricis-Neurosporene => 7,9,7',9'-tetracis-Lycopene. 7,9,9'-tricis-Neurosporene + Quinone <=> 7,9,7',9'-tetracis-Lycopene + Hydroquinone (R09658, EC 1.3.5.6). Catalysed by zeta-carotene desaturase: 130783708, 130795367.
8) 7,9,7',9'-tetracis-Lycopene <=> Lycopene (R07512, EC 5.2.1.13). Catalysed by prolycopene isomerase: CRTISO (130789091).
9) From the product of step 2: 15-cis-Phytoene => all-trans-Phytofluene. Reaction R09692. No gene is listed for this step.
10) all-trans-Phytofluene => all-trans-zeta-Carotene. all-trans-Phytofluene + Acceptor <=> all-trans-zeta-Carotene + Reduced acceptor (R04787, EC 1.3.5.5). Catalysed by 15-cis-phytoene desaturase: PDS3.
11) all-trans-zeta-Carotene => all-trans-Neurosporene. all-trans-zeta-Carotene + Reduced acceptor + Oxygen <=> all-trans-Neurosporene + 2 H2O + Acceptor (R04798, EC 1.3.5.6). Catalysed by zeta-carotene desaturase: 130783708, 130795367.
12) all-trans-Neurosporene => Lycopene. all-trans-Neurosporene + Reduced acceptor + Oxygen <=> Lycopene + Acceptor + 2 H2O (R04800, EC 1.3.5.6). Catalysed by zeta-carotene desaturase: 130783708, 130795367.

## Abscisic acid biosynthesis, plants, 9'-cis-neoxanthin/9-cis-violaxanthin => abscisic acid (module M00372, complete in this genome)
1) 9'-cis-Neoxanthin => Xanthoxin. 9'-cis-Neoxanthin + Oxygen <=> Xanthoxin + C25-Allenic-apo-aldehyde (R06952, EC 1.13.11.51). Catalysed by 9-cis-epoxycarotenoid dioxygenase: 130751236, 130754416, 130764884, 130765471, 130767093, 130780113, NCED6 (130782701), 130789413, 130794710.
2) New starting compound: 9-cis-Violaxanthin => Xanthoxin. 9-cis-Violaxanthin + Oxygen <=> Xanthoxin + C25-Epoxy-apo-aldehyde (R06953, EC 1.13.11.51). Catalysed by 9-cis-epoxycarotenoid dioxygenase: 130751236, 130754416, 130764884, 130765471, 130767093, 130780113, NCED6, 130789413, 130794710.
3) Xanthoxin => Abscisic aldehyde. Xanthoxin + NAD+ <=> Abscisic aldehyde + NADH + H+ (R06954, EC 1.1.1.288). Catalysed by xanthoxin dehydrogenase: ABA2 (130783853).
4) Abscisic aldehyde => Abscisate. Abscisic aldehyde + H2O + Oxygen <=> Abscisate + Hydrogen peroxide (R06957, EC 1.2.3.14). Catalysed by abscisic-aldehyde oxidase: AAO2 (130794974).

## Lutein biosynthesis, plants, lycopene => lutein (module M01040, complete in this genome)
1) Lycopene <=> delta-Carotene (R06963, EC 5.5.1.18). Catalysed by lycopene epsilon-cyclase: LUT2 (130782790), 130784221.
2) delta-Carotene <=> alpha-Carotene (R06962, EC 5.5.1.19). Catalysed by lycopene beta-cyclase: 130752172, 130773292.
3) alpha-Carotene => Zeinoxanthin. alpha-Carotene + 2 Reduced ferredoxin + H+ + Oxygen <=> Zeinoxanthin + 2 Oxidized ferredoxin + H2O (R07530, EC 1.14.15.24, 1.14.-.-). Catalysed by beta-carotene 3-hydroxylase: 130753097, 130773709; beta-ring hydroxylase: CYP97A3 (130760493).
4) Zeinoxanthin => Lutein. Zeinoxanthin + [Reduced NADPH---hemoprotein reductase] + Oxygen <=> Lutein + [Oxidized NADPH---hemoprotein reductase] + H2O (R07531, EC 1.14.14.158). Catalysed by carotenoid epsilon hydroxylase: 130752467.

## Xanthophyll cycle (module M01046, complete in this genome)
1) Violaxanthin => Antheraxanthin. Violaxanthin + Ascorbate <=> Antheraxanthin + Dehydroascorbate + H2O (R07178, EC 1.23.5.1). Catalysed by violaxanthin de-epoxidase: NPQ1 (130764784).
2) Antheraxanthin => Zeaxanthin. Antheraxanthin + Ascorbate <=> Zeaxanthin + Dehydroascorbate + H2O (R07179, EC 1.23.5.1). Catalysed by violaxanthin de-epoxidase: NPQ1.
3) Zeaxanthin => Antheraxanthin. Zeaxanthin + 2 Reduced ferredoxin + 2 H+ + Oxygen <=> Antheraxanthin + 2 Oxidized ferredoxin + H2O (R06946, EC 1.14.15.21). Catalysed by zeaxanthin epoxidase: 130783178, ABA1 (130785211), 130795744.
4) Antheraxanthin => Violaxanthin. Antheraxanthin + 2 Reduced ferredoxin + 2 H+ + Oxygen <=> Violaxanthin + 2 Oxidized ferredoxin + H2O (R06947, EC 1.14.15.21). Catalysed by zeaxanthin epoxidase: 130783178, ABA1, 130795744.

## Zeaxanthin biosynthesis, lycopene => beta-carotene => zeaxanthin (module M01045, complete in this genome)
1) Lycopene <=> gamma-Carotene (R05341, EC 5.5.1.19). Catalysed by lycopene beta-cyclase: 130752172, 130773292.
2) gamma-Carotene <=> beta-Carotene (R03824, EC 5.5.1.19). Catalysed by lycopene beta-cyclase: 130752172, 130773292.
3) beta-Carotene => beta-Cryptoxanthin. beta-Carotene + 2 Reduced ferredoxin + H+ + Oxygen <=> beta-Cryptoxanthin + 2 Oxidized ferredoxin + H2O (R07558, EC 1.14.15.24, 1.14.-.-). Catalysed by beta-carotene 3-hydroxylase: 130753097, 130773709; beta-ring hydroxylase: CYP97A3.
4) beta-Cryptoxanthin => Zeaxanthin. beta-Cryptoxanthin + 2 Reduced ferredoxin + H+ + Oxygen <=> Zeaxanthin + 2 Oxidized ferredoxin + H2O (R07559, EC 1.14.15.24, 1.14.-.-). Catalysed by beta-carotene 3-hydroxylase: 130753097, 130773709; beta-ring hydroxylase: CYP97A3.

## Further reactions
* Canthaxanthin => Phoenicoxanthin. Canthaxanthin + 2 Reduced ferredoxin + H+ + Oxygen <=> Phoenicoxanthin + 2 Oxidized ferredoxin + H2O (R07568, EC 1.14.15.24). Catalysed by beta-carotene 3-hydroxylase: 130753097, 130773709.
* Phoenicoxanthin => Astaxanthin. Phoenicoxanthin + 2 Reduced ferredoxin + H+ + Oxygen <=> Astaxanthin + 2 Oxidized ferredoxin + H2O (R07572, EC 1.14.15.24). Catalysed by beta-carotene 3-hydroxylase: 130753097, 130773709.
* Prephytoene diphosphate => 15-cis-Phytoene. Prephytoene diphosphate <=> all-trans-Phytoene + Diphosphate (R07270, EC 2.5.1.32). Catalysed by 15-cis-phytoene synthase: 130770791, 130777648, 130777737, 130793841, 130794837.
* 15-cis-Phytoene => all-trans-Phytofluene. all-trans-Phytoene + Acceptor <=> all-trans-Phytofluene + Reduced acceptor (R04786, EC 1.3.5.5). Catalysed by 15-cis-phytoene desaturase: PDS3.
* all-trans-Neurosporene <=> beta-Zeacarotene (R04801, EC 5.5.1.19). Catalysed by lycopene beta-cyclase: 130752172, 130773292.
* beta-Zeacarotene <=> 7,8-Dihydro-beta-carotene (R07856, EC 5.5.1.19). Catalysed by lycopene beta-cyclase: 130752172, 130773292.
* Abscisate => 8'-Hydroxyabscisate. Abscisate + [Reduced NADPH---hemoprotein reductase] + Oxygen <=> 8'-Hydroxyabscisate + [Oxidized NADPH---hemoprotein reductase] + H2O (R07202, EC 1.14.14.137). Catalysed by (+)-abscisic acid 8'-hydroxylase: 130756824, 130758562, CYP707A1 (130764974), 130767355, 130770771, 130774152, CYP707A4 (130780152).
* Abscisate => Abscisic acid glucose ester. Abscisate + UDP-glucose <=> Abscisic acid glucose ester + UDP (R07575, EC 2.4.1.263). Catalysed by abscisate beta-glucosyltransferase: 130754320.
* delta-Carotene <=> epsilon-Carotene (R07840, EC 5.5.1.18). Catalysed by lycopene epsilon-cyclase: LUT2, 130784221.
* alpha-Carotene => alpha-Cryptoxanthin. alpha-Carotene + [Reduced NADPH---hemoprotein reductase] + Oxygen <=> alpha-Cryptoxanthin + [Oxidized NADPH---hemoprotein reductase] + H2O (R07850, EC 1.14.14.158). Catalysed by carotenoid epsilon hydroxylase: 130752467.
* alpha-Cryptoxanthin => Lutein. alpha-Cryptoxanthin + 2 Reduced ferredoxin + H+ + Oxygen <=> Lutein + 2 Oxidized ferredoxin + H2O (R07851, EC 1.14.15.24). Catalysed by beta-carotene 3-hydroxylase: 130753097, 130773709.
* beta-Carotene <=> 9-cis-beta-Carotene (R10282, EC 5.2.1.14). Catalysed by beta-carotene isomerase: 130770160, 130791872.
* 9-cis-beta-Carotene => 9-cis-10'-Apo-beta-carotenal. 9-cis-beta-Carotene + Oxygen <=> 9-cis-10'-Apo-beta-carotenal + beta-Ionone (R10557, EC 1.13.11.68). Catalysed by 9-cis-beta-carotene 9',10'-cleaving dioxygenase: CCD7 (130753756).
* 9-cis-10'-Apo-beta-carotenal => Carlactone. 9-cis-10'-Apo-beta-carotenal + 2 Oxygen <=> Carlactone + (2E,4E,6E)-7-Hydroxy-4-methylhepta-2,4,6-trienal (R10558, EC 1.13.11.69). Catalysed by carlactone synthase / all-trans-10'-apo-beta-carotenal 13,14-cleaving dioxygenase: 130757015, 130765802.
* Carlactone <=> (11R)-Carlactonoic acid (R13560). Catalysed by carlactone C-19 oxidase: 130765630.
* (11R)-Carlactonoic acid => (11R)-Methyl carlactonoate. (11R)-Carlactonoic acid + S-Adenosyl-L-methionine <=> (11R)-Methyl carlactonoate + S-Adenosyl-L-homocysteine (R13561, EC 2.1.1.-). Catalysed by carlactonoate methyltransferase: 130783565.
* Echinenone => 3'-Hydroxyechinenone. Echinenone + 2 Reduced ferredoxin + H+ + Oxygen <=> 3'-Hydroxyechinenone + 2 Oxidized ferredoxin + H2O (R07561, EC 1.14.15.24). Catalysed by beta-carotene 3-hydroxylase: 130753097, 130773709.
* 3'-Hydroxyechinenone => Adonixanthin. 3'-Hydroxyechinenone + 2 Reduced ferredoxin + H+ + Oxygen <=> Adonixanthin + 2 Oxidized ferredoxin + H2O (R07569, EC 1.14.15.24). Catalysed by beta-carotene 3-hydroxylase: 130753097, 130773709.
* Echinenone => 3-Hydroxyechinenone. Echinenone + 2 Reduced ferredoxin + H+ + Oxygen <=> 3-Hydroxyechinenone + 2 Oxidized ferredoxin + H2O (R07562, EC 1.14.15.24). Catalysed by beta-carotene 3-hydroxylase: 130753097, 130773709.
* 3-Hydroxyechinenone => Adonixanthin. 3-Hydroxyechinenone + 2 Reduced ferredoxin + H+ + Oxygen <=> Adonixanthin + 2 Oxidized ferredoxin + H2O (R07570, EC 1.14.15.24). Catalysed by beta-carotene 3-hydroxylase: 130753097, 130773709.
* Violaxanthin <=> Capsorubin (R07320, EC 5.3.99.8). Catalysed by capsanthin/capsorubin synthase: 130761717.
* Antheraxanthin <=> Capsanthin (R07321, EC 5.3.99.8). Catalysed by capsanthin/capsorubin synthase: 130761717.

## Modules complete in this genome
* Abscisic acid biosynthesis, plants, 9'-cis-neoxanthin/9-cis-violaxanthin => abscisic acid (M00372)
* Lycopene biosynthesis, geranylgeranyl-PP => lycopene (M00097)
* Lutein biosynthesis, plants, lycopene => lutein (M01040)
* Xanthophyll cycle (M01046)
* Zeaxanthin biosynthesis, lycopene => beta-carotene => zeaxanthin (M01045)
